Pathway: Teichoic acid biosynthesis - Allostella humosa
KEGG pathway shum00552
Organism: Allostella humosa (Prokaryotes > Bacteria > Alphaproteobacteria > Allostella)
Derived from the reference map by orthology, which does not show that the pathway is active here.
Class: Metabolism > Glycan biosynthesis and metabolism

## Reactions
  di-trans,poly-cis-Undecaprenyl diphosphate => di-trans,poly-cis-Undecaprenyl phosphate. di-trans,poly-cis-Undecaprenyl diphosphate + H2O <=> di-trans,poly-cis-Undecaprenyl phosphate + Orthophosphate (R05627, EC 3.6.1.27). Catalysed by undecaprenyl-diphosphatase: uppP (STHU_17350).
